Alternate Carbon Metabolism in Gracilibacillus orientalis CGMCC 1 4250
Subsystem of EMBL GEMs Gracilibacillus orientalis CGMCC 1 4250, a genome-scale metabolic model of Gracilibacillus orientalis CGMCC 1 4250. It holds 93 reactions and 88 genes.
The model file names no subsystems; reactions are grouped by the subsystem or pathway that their identifiers have in BiGG, VMH, KEGG or MetaCyc, so a group may be only a fragment of its pathway.

1. 2-dehydro-D-gluconate reductase (NADH) (2DGLCNRx)
   H+ + NADH + 2-Dehydro-D-gluconate -> D-Gluconate + NAD+  (cytosol)
   Genes: WP_091484064.1

2. 5-dehydro-D-gluconate reductase (5DGLCNR), EC 1.1.1.69
   5-Dehydro-D-gluconate + H+ + NADPH <-> D-Gluconate + NADP+  (cytosol)
   Genes: WP_091481733.1 or WP_091484744.1

3. Gluconokinase (GNK), EC 2.7.1.12
   ATP + D-Gluconate -> 6-Phospho-D-gluconate + ADP + H+  (cytosol)
   Genes: WP_091481726.1

4. 2-dehydro-D-gluconate reductase (NADPH) (2DGLCNRy), EC 1.1.1.215
   H+ + NADPH + 2-Dehydro-D-gluconate -> D-Gluconate + NADP+  (cytosol)
   Genes: WP_091484064.1

5. 2hh24dd hydratase (2HH24DDH1)
   H2O + 2-Hydroxyhepta-2-4-dienedioate -> 2,4-Dihydroxyhept-2-enedioate  (cytosol)

6. 2,4-dihydroxyhept-2-ene-1,7-dioic acid aldolase (DHEDAA), EC 4.1.2.52
   2,4-Dihydroxyhept-2-enedioate -> Pyruvate + Succinic semialdehyde  (cytosol)

7. Arbutin 6-phosphate glucohydrolase (AB6PGH), EC 3.2.1.86
   Arbutin 6-phosphate + H2O -> D-Glucose 6-phosphate + Hydroquinone  (cytosol)
   Genes: WP_091483829.1 or WP_091484517.1

8. Phosphoglucomutase (PGMT), EC 5.4.2.5
   D-Glucose 1-phosphate <-> D-Glucose 6-phosphate  (cytosol)
   Genes: WP_091483585.1

9. Aldehyde dehydrogenase (propanal, NADP) (ALDD3y)
   H2O + NADP+ + Propanal -> 2 H+ + NADPH + Propionate (n-C3:0)  (cytosol)
   Genes: WP_091482993.1

10. Acetate-CoA ligase (ADP-forming) (ACCOAL), EC 6.2.1.13
   ATP + CoA + Propionate (n-C3:0) -> ADP + Phosphate + Propanoyl-CoA  (cytosol)
   Genes: WP_091485544.1

11. Pyruvate synthase (POR3b)
   2-Oxobutanoate + CoA + Ferredoxin (oxidized form 4:2) <-> CO2 + H+ + Propanoyl-CoA + Ferredoxin (reduced form 4:2)  (cytosol)

12. 4-methyl-2-oxopentaoate dehydrogenase (ferredoxin) (VOR1b)
   4-Methyl-2-oxopentanoate + CoA + Ferredoxin (oxidized form 4:2) <-> CO2 + H+ + Isovaleryl-CoA + Ferredoxin (reduced form 4:2)  (cytosol)

13. 3-methyl-2-oxobutanoate dehydrogenase (ferredoxin) (VOR2b)
   3-Methyl-2-oxobutanoate + CoA + Ferredoxin (oxidized form 4:2) <-> CO2 + H+ + Isobutyryl-CoA + Ferredoxin (reduced form 4:2)  (cytosol)

14. 3-oxoacid CoA-transferase (Succinyl-CoA: 3-methylbutanoate) (OCOAT2r)
   Succinyl-CoA + 3-Methylbutanoic acid <-> Succinate + Isovaleryl-CoA  (cytosol)

15. Phosphate acetyltransferase (PTA2), EC 2.3.1.8
   Phosphate + Propanoyl-CoA -> CoA + Propanoyl phosphate  (cytosol)
   Genes: WP_091484609.1

16. Propionate kinase (PPAKr), EC 2.7.2.15
   ADP + Propanoyl phosphate <-> ATP + Propionate (n-C3:0)  (cytosol)
   Genes: WP_091484345.1

17. Aldehyde dehydrogenase (butanal, NAD) (ALDD4)
   Butanal + H2O + NAD+ -> Butyrate (n-C4:0) + 2 H+ + NADH  (cytosol)
   Genes: WP_091479676.1 or WP_091482273.1

18. N-acetyl-D-mannosamine kinase (AMANK), EC 2.7.1.60
   N-Acetyl-D-mannosamine + ATP -> N-Acetyl-D-mannosamine 6-phosphate + ADP + H+  (cytosol)
   Genes: WP_091484799.1

19. N-acetylmannosamine 6-phosphate epimerase (AMANAPEr), EC 5.1.3.9
   N-Acetyl-D-mannosamine 6-phosphate <-> N-Acetyl-D-glucosamine 6-phosphate  (cytosol)

20. N-acetylglucosamine-6-phosphate deacetylase (AGDC), EC 3.5.1.25
   N-Acetyl-D-glucosamine 6-phosphate + H2O -> Acetate + D-Glucosamine 6-phosphate  (cytosol)
   Genes: WP_091480627.1

21. Glucosamine-6-phosphate deaminase (G6PDA), EC 3.5.99.6
   D-Glucosamine 6-phosphate + H2O -> D-Fructose 6-phosphate + Ammonium  (cytosol)
   Genes: WP_091479410.1 or WP_091480629.1

22. D-fructose 6-phosphate phosphatase (F6PP)
   D-Fructose 6-phosphate + H2O -> D-Fructose + Phosphate  (cytosol)
   Genes: WP_091482458.1 or WP_091486419.1

23. Hexokinase (D-fructose:ATP) (HEX7), EC 2.7.1.4
   ATP + D-Fructose -> ADP + D-Fructose 6-phosphate + H+  (cytosol)
   Genes: WP_091481069.1 or WP_091481802.1 or WP_091483029.1

24. Mannitol-1-phosphate 5-dehydrogenase (M1PD), EC 1.1.1.17
   D-Mannitol 1-phosphate + NAD+ <-> D-Fructose 6-phosphate + H+ + NADH  (cytosol)
   Genes: WP_091485620.1

25. Mannose-6-phosphate isomerase (MAN6PI), EC 5.3.1.8
   D-Mannose 6-phosphate <-> D-Fructose 6-phosphate  (cytosol)
   Genes: WP_091483057.1

26. Sorbitol-6-phosphate dehydrogenase (SBTPD), EC 1.1.1.140
   NAD+ + D-Sorbitol 6-phosphate <-> D-Fructose 6-phosphate + H+ + NADH  (cytosol)
   Genes: WP_091483553.1

27. Xylose isomerase (XYLI2), EC 5.3.1.5
   D-Glucose <-> D-Fructose  (cytosol)
   Genes: WP_091481386.1

28. L-fucose isomerase (ARABDI), EC 5.3.1.3
   D Arabinose <-> D-Ribulose  (cytosol)
   Genes: WP_091482697.1 or WP_091485638.1

29. L-arabinose isomerase (ARAI), EC 5.3.1.4
   L-Arabinose <-> L-Ribulose  (cytosol)
   Genes: WP_091482557.1

30. L-ribulokinase (L-ribulose) (RBK_L1), EC 2.7.1.16
   ATP + L-Ribulose -> ADP + H+ + L-Ribulose 5-phosphate  (cytosol)
   Genes: WP_091482571.1

31. L-ribulose-phosphate 4-epimerase (RBP4E), EC 5.1.3.4
   L-Ribulose 5-phosphate <-> D-Xylulose 5-phosphate  (cytosol)
   Genes: WP_091482559.1 or WP_091482701.1

32. Arginine deiminase (ARGDr), EC 3.5.3.6
   L-Arginine + H2O -> L-Citrulline + Ammonium  (cytosol)
   Genes: WP_091486443.1

33. 6-phospho-beta-glucosidase (BGLA1)
   H2O + 6pgg c -> D-Glucose 6-phosphate + D-Glucose  (cytosol)
   Genes: WP_091484517.1

34. 3,5-cyclic-nucleotide phosphodiesterase (CDGUNPD)
   H2O + Cyclic diguanosine monophosphate -> H+ + 5-Phosphoguanylyl(3->5)guanosine  (cytosol)
   Genes: WP_091479598.1 or WP_091480769.1 or WP_091485892.1 or WP_091486493.1

35. Cytidine hydrolase (CYTDH), EC 3.2.2.8
   Cytidine + H2O -> Cytosine + D-Ribose  (cytosol)
   Genes: WP_091484443.1

36. Ribokinase (RBK), EC 2.7.1.15
   ATP + D-Ribose -> ADP + H+ + Alpha-D-Ribose 5-phosphate  (cytosol)
   Genes: WP_091484442.1

37. Phosphopentomutase (PPM), EC 5.4.2, 5.4.2.2, 5.4.2.7
   Alpha-D-Ribose 1-phosphate <-> Alpha-D-Ribose 5-phosphate  (cytosol)
   Genes: WP_091484035.1

38. Ribose 5-phosphate phosphatase (R5PP)
   H2O + Alpha-D-Ribose 5-phosphate -> Phosphate + D-Ribose  (cytosol)
   Genes: WP_091482458.1 or WP_091486419.1

39. Deoxyribokinase (DRBK), EC 2.7.1.15
   ATP + Deoxyribose -> 2-Deoxy-D-ribose 5-phosphate + ADP + H+  (cytosol)
   Genes: WP_091484442.1

40. Deoxyribose-phosphate aldolase (DRPA), EC 4.1.2.4
   2-Deoxy-D-ribose 5-phosphate -> Acetaldehyde + Glyceraldehyde 3-phosphate  (cytosol)
   Genes: WP_091484032.1

41. Aldehyde dehydrogenase (acetaldehyde, NAD) (ALDD2x), EC 1.2.1.5
   Acetaldehyde + H2O + NAD+ -> Acetate + 2 H+ + NADH  (cytosol)
   Genes: WP_091479676.1 or WP_091482273.1 or WP_091482722.1 or WP_091482993.1 or WP_091484075.1

42. Aldehyde dehydrogenase (acetaldehyde, NADP) (ALDD2y), EC 1.2.1.5
   Acetaldehyde + H2O + NADP+ -> Acetate + 2 H+ + NADPH  (cytosol)
   Genes: WP_091482993.1

43. Tagatose-bisphosphate aldolase (TGBPA), EC 4.1.2.40
   D-Tagatose 1,6-biphosphate <-> Dihydroxyacetone phosphate + Glyceraldehyde 3-phosphate  (cytosol)

44. Alkaline phosphatase (ALKP), EC 3.1.3.2
   Dihydroxyacetone phosphate + H2O -> Dihydroxyacetone + Phosphate  (cytosol)
   Genes: WP_091482072.1

45. L-fuculose 1-phosphate aldolase (FCLPA), EC 4.1.2.17
   L-Fuculose 1-phosphate <-> Dihydroxyacetone phosphate + L-Lactaldehyde  (cytosol)
   Genes: WP_091482701.1

46. Rhamnulose-1-phosphate aldolase (RMPA), EC 4.1.2.19
   L-Rhamnulose 1-phosphate <-> Dihydroxyacetone phosphate + L-Lactaldehyde  (cytosol)

47. Lactaldehyde dehydrogenase (LCADi), EC 1.2.1.22
   H2O + L-Lactaldehyde + NAD+ -> 2 H+ + L-Lactate + NADH  (cytosol)
   Genes: WP_091479676.1 or WP_091479831.1 or WP_091482273.1 or WP_091482993.1

48. Lacaldehyde reductase (S-propane-1,2-diol forming) (LCARS), EC 1.1.1.77
   H+ + L-Lactaldehyde + NADH <-> (S)-Propane-1,2-diol + NAD+  (cytosol)
   Genes: WP_091484075.1

49. Phosphopentomutase 2 (deoxyribose) (PPM2), EC 5.4.2.7
   2-Deoxy-D-ribose 1-phosphate <-> 2-Deoxy-D-ribose 5-phosphate  (cytosol)
   Genes: WP_091484035.1

50. L-fucose isomerase (FCI), EC 5.3.1.3
   L-Fucose <-> L-fuculose  (cytosol)
   Genes: WP_091482697.1

51. L-fuculokinase (FCLK), EC 2.7.1.51
   ATP + L-fuculose -> ADP + L-Fuculose 1-phosphate + H+  (cytosol)

52. Beta-fructofuranosidase (FFSD), EC 3.2.1.26
   H2O + Sucrose 6-phosphate -> D-Fructose + D-Glucose 6-phosphate  (cytosol)
   Genes: WP_091481094.1 or WP_091481804.1 or WP_091483031.1

53. Fructose-1-phosphate kinase (FRUK), EC 2.7.1.56
   ATP + D-Fructose 1-phosphate -> ADP + D-Fructose 1,6-bisphosphate + H+  (cytosol)
   Genes: WP_091482712.1

54. A-galactosidase (melibiose) (GALS3), EC 3.2.1.22
   H2O + Melibiose -> D-Galactose + D-Glucose  (cytosol)
   Genes: WP_091480639.1 or WP_091480654.1 or WP_091481444.1 or WP_091484655.1 or WP_091484660.1

55. Galactokinase (GALKr), EC 2.7.1.6
   ATP + D-Galactose <-> ADP + Alpha-D-Galactose 1-phosphate + H+  (cytosol)
   Genes: WP_091479448.1 or WP_091484688.1

56. Glucuronate isomerase (D-glucuronate) (GUI1), EC 5.3.1.12
   D-Glucuronate <-> D-Fructuronate  (cytosol)
   Genes: WP_091483156.1

57. Mannonate oxidoreductase (MANAO), EC 1.1.1.57
   D-Mannonate + NAD+ <-> D-Fructuronate + H+ + NADH  (cytosol)

58. Glucuronate isomerase (D-galacturonate) (GUI2), EC 5.3.1.12
   D-Galacturonate <-> D-Tagaturonate  (cytosol)
   Genes: WP_091483156.1

59. 3-hydroxyadipyl-CoA dehydrogenase (NAD+) (HADPCOADH3), EC 1.1.1.35
   (3S)-3-Hydroxyadipyl-CoA + NAD+ <-> H+ + NADH + 3-Oxoadipyl-CoA  (cytosol)

60. Hydroxypyruvate reductase (NADH) (HPYRRx), EC 1.1.1.81
   H+ + Hydroxypyruvate + NADH -> (R)-Glycerate + NAD+  (cytosol)
   Genes: WP_091481290.1 or WP_091482020.1 or WP_091484064.1

61. Hydroxypyruvate reductase (NADPH) (HPYRRy), EC 1.1.1.81
   H+ + Hydroxypyruvate + NADPH -> (R)-Glycerate + NADP+  (cytosol)
   Genes: WP_091482020.1 or WP_091484064.1

62. Acetyl-CoA:hexanoate-CoA transferase (HXCT), EC 2.8.3.8
   Acetyl-CoA + Hexanoate (n-C6:0) -> Acetate + Hexanoyl-CoA (n-C6:0CoA)  (cytosol)

63. Ketoinositol reductase (INOSR)
   Myo-Inositol + NADP+ <-> H+ + NADPH + 2-Inosose  (cytosol)
   Genes: WP_091479354.1 or WP_091481613.1

64. B-galactosidase (LACZ), EC 3.2.1.23
   H2O + Lactose -> D-Galactose + D-Glucose  (cytosol)
   Genes: WP_091480918.1 or WP_091481282.1 or WP_091482759.1 or WP_091484699.1

65. B-galactosidase (LACZpp), EC 3.2.1.23
   H2O + Lactose -> D-Galactose + D-Glucose  (periplasm)
   Genes: WP_091482759.1

66. 2-methylcitrate dehydratase (MCITD), EC 4.2.1.79
   2-Methylcitrate -> Cis-2-Methylaconitate + H2O  (cytosol)

67. 2-methylisocitrate dehydratase (MICITDr), EC 4.2.1.99
   Cis-2-Methylaconitate + H2O <-> Methylisocitrate  (cytosol)
   Genes: WP_091484040.1

68. Maltodextrin glucosidase (maltoheptaose) (MLTG5), EC 3.2.1.20
   H2O + Maltoheptaose -> D-Glucose + Maltohexaose  (cytosol)
   Genes: WP_091480639.1 or WP_091481444.1

69. Maltodextrin glucosidase (maltohexaose) (MLTG4), EC 3.2.1.20
   H2O + Maltohexaose -> D-Glucose + Maltopentaose  (cytosol)
   Genes: WP_091480639.1 or WP_091481444.1

70. Maltodextrin glucosidase (maltopentaose) (MLTG3), EC 3.2.1.74
   H2O + Maltopentaose -> D-Glucose + Maltotetraose  (cytosol)
   Genes: WP_091480639.1 or WP_091481444.1

71. Maltodextrin glucosidase (maltotetraose) (MLTG2)
   H2O + Maltotetraose -> D-Glucose + Maltotriose  (cytosol)
   Genes: WP_091480639.1 or WP_091481444.1

72. Maltodextrin glucosidase (maltotriose) (MLTG1), EC 3.2.1.20
   H2O + Maltotriose -> D-Glucose + Maltose  (cytosol)
   Genes: WP_091480639.1 or WP_091481444.1

73. Maltose trehalose isomerase (MTI), EC 5.4.99.16
   Trehalose <-> Maltose  (cytosol)

74. D-mannonate hydrolyase (MNNH), EC 4.2.1.8
   D-Mannonate -> 2-Dehydro-3-deoxy-D-gluconate + H2O  (cytosol)
   Genes: WP_091481406.1

75. 2-dehydro-3-deoxygluconokinase (DDGLK), EC 2.7.1.45
   2-Dehydro-3-deoxy-D-gluconate + ATP -> 2-Dehydro-3-deoxy-D-gluconate 6-phosphate + ADP + H+  (cytosol)
   Genes: WP_091481157.1 or WP_091481401.1

76. Phosphofructokinase (PFK_2), EC 2.7.1.56
   ATP + D-Tagatose 6-phosphate -> ADP + H+ + D-Tagatose 1,6-biphosphate  (cytosol)
   Genes: WP_091484343.1

77. Phosphoglycolate phosphatase (PGLYCP), EC 3.1.3.18
   2-Phosphoglycolate + H2O -> Glycolate + Phosphate  (cytosol)
   Genes: WP_091482743.1 or WP_091484275.1 or WP_091484796.1

78. Phosphomannomutase (PMANM), EC 5.4.2.8
   D-Mannose 1-phosphate <-> D-Mannose 6-phosphate  (cytosol)
   Genes: WP_091484623.1

79. Mannose 6-phosphate phosphatase (MN6PP)
   H2O + D-Mannose 6-phosphate -> D-Mannose + Phosphate  (cytosol)
   Genes: WP_091482458.1 or WP_091486419.1 or WP_091486667.1

80. Hexokinase (D-mannose:ATP) (HEX4), EC 2.7.1.7
   ATP + D-Mannose -> ADP + H+ + D-Mannose 6-phosphate  (cytosol)

81. L-rhamnose isomerase (RMI), EC 5.3.1.14
   L-Rhamnose <-> L-Rhamnulose  (cytosol)
   Genes: WP_091483554.1

82. Rhamnulokinase (RMK), EC 2.7.1.5
   ATP + L-Rhamnulose -> ADP + H+ + L-Rhamnulose 1-phosphate  (cytosol)
   Genes: WP_091482699.1 or WP_091483555.1

83. Sucrose hydrolyzing enzyme (SUCR), EC 3.2.1.48
   H2O + Sucrose -> D-Fructose + D-Glucose  (cytosol)
   Genes: WP_091481094.1 or WP_091481267.1 or WP_091483031.1

84. Trehalose-6-phosphate hydrolase (TRE6PH), EC 3.2.1.93
   H2O + Alpha,alpha'-Trehalose 6-phosphate -> D-Glucose 6-phosphate + D-Glucose  (cytosol)
   Genes: WP_091482605.1

85. UDPglucose 4-epimerase (UDPG4E), EC 5.1.3.2
   UDPglucose <-> UDPgalactose  (cytosol)
   Genes: WP_091484169.1 or WP_091484173.1 or WP_091484689.1 or WP_091484709.1

86. Uridine hydrolase (URIH), EC 3.2.2.3
   H2O + Uridine -> D-Ribose + Uracil  (cytosol)
   Genes: WP_091484443.1

87. Xylose isomerase (XYLI1), EC 5.3.1.5
   D-Xylose <-> D-Xylulose  (cytosol)
   Genes: WP_091481386.1

88. Xylulokinase (XYLK), EC 2.7.1.17
   ATP + D-Xylulose -> ADP + H+ + D-Xylulose 5-phosphate  (cytosol)
   Genes: WP_091481383.1 or WP_091484742.1

89. L-xylulokinase (XYLK2), EC 2.7.1.53
   ATP + L-Xylulose -> ADP + H+ + L-Xylulose 5-phosphate  (cytosol)

90. L-xylulose 5-phosphate 3-epimerase (X5PL3E), EC 5.1.3.22
   L-Xylulose 5-phosphate -> L-Ribulose 5-phosphate  (cytosol)
   Genes: WP_091482559.1

91. Glycerol-3-phosphatase (G3PT), EC 3.1.3.21
   Glycerol 3-phosphate + H2O -> Glycerol + Phosphate  (cytosol)
   Genes: WP_091482458.1 or WP_091486419.1

92. Glycerol dehydrogenase (GLYCDx), EC 1.1.1.6
   Glycerol + NAD+ -> Dihydroxyacetone + H+ + NADH  (cytosol)
   Genes: WP_091482965.1

93. Glycerol kinase (GLYK), EC 2.7.1.30
   ATP + Glycerol -> ADP + Glycerol 3-phosphate + H+  (cytosol)
   Genes: WP_091481441.1

Genes: WP_091484064.1, WP_091481733.1, WP_091484744.1, WP_091483829.1, WP_091484517.1, WP_091485544.1, WP_091480627.1, WP_091479676.1, WP_091482273.1, WP_091482722.1, WP_091482993.1, WP_091484075.1, WP_091482072.1, WP_091484799.1, WP_091482697.1, WP_091485638.1, WP_091482557.1, WP_091486443.1, WP_091479598.1, WP_091480769.1, WP_091485892.1, WP_091486493.1, WP_091484443.1, WP_091481157.1, WP_091481401.1, WP_091484442.1, WP_091484032.1, WP_091482458.1, WP_091486419.1, WP_091482701.1, WP_091481094.1, WP_091481804.1, WP_091483031.1, WP_091482712.1, WP_091479410.1, WP_091480629.1, WP_091479448.1, WP_091484688.1, WP_091480639.1, WP_091480654.1, WP_091481444.1, WP_091484655.1, WP_091484660.1, WP_091482965.1, WP_091481441.1, WP_091481726.1, WP_091483156.1, WP_091481069.1, WP_091481802.1, WP_091483029.1, WP_091481290.1, WP_091482020.1, WP_091479354.1, WP_091481613.1, WP_091480918.1, WP_091481282.1, WP_091482759.1, WP_091484699.1, WP_091479831.1, WP_091485620.1, WP_091483057.1, WP_091484040.1, WP_091486667.1, WP_091481406.1, WP_091484343.1, WP_091482743.1, WP_091484275.1, WP_091484796.1, WP_091483585.1, WP_091484623.1, WP_091484345.1, WP_091484035.1, WP_091484609.1, WP_091482571.1, WP_091482559.1, WP_091483554.1, WP_091482699.1, WP_091483555.1, WP_091483553.1, WP_091481267.1, WP_091482605.1, WP_091484169.1, WP_091484173.1, WP_091484689.1, WP_091484709.1, WP_091481386.1, WP_091481383.1, WP_091484742.1